O-Antigen nucleotide sugar biosynthesis - Microbulbifer hydrolyticus
KEGG pathway mhyd00541
Organism: Microbulbifer hydrolyticus (Prokaryotes > Bacteria > other Gammaproteobacteria > Microbulbifer)
Derived from the reference map by orthology, which does not show that the pathway is active here.
Class: Metabolism > Glycan biosynthesis and metabolism

CMP-KDO biosynthesis, ribulose-5P => CMP-KDO (module M00063, complete in this genome)
1) D-Ribulose 5-phosphate <=> D-Arabinose 5-phosphate. D-Arabinose 5-phosphate <=> D-Ribulose 5-phosphate (R01530, EC 5.3.1.13). Catalysed by arabinose-5-phosphate isomerase: GTQ55_13280.
2) D-Arabinose 5-phosphate => 3-Deoxy-D-manno-octulosonate 8-phosphate. 3-Deoxy-D-manno-octulosonate 8-phosphate + Orthophosphate <=> Phosphoenolpyruvate + D-Arabinose 5-phosphate + H2O (R03254, EC 2.5.1.55). Catalysed by 2-dehydro-3-deoxyphosphooctonate aldolase (KDO 8-P synthase): kdsA (GTQ55_06890).
3) 3-Deoxy-D-manno-octulosonate 8-phosphate => 3-Deoxy-D-manno-octulosonate. 3-Deoxy-D-manno-octulosonate 8-phosphate + H2O <=> 3-Deoxy-D-manno-octulosonate + Orthophosphate (R03350, EC 3.1.3.45). Catalysed by 3-deoxy-D-manno-octulosonate 8-phosphate phosphatase (KDO 8-P phosphatase): GTQ55_13285.
4) 3-Deoxy-D-manno-octulosonate => CMP-3-deoxy-D-manno-octulosonate. CTP + 3-Deoxy-D-manno-octulosonate <=> Diphosphate + CMP-3-deoxy-D-manno-octulosonate (R03351, EC 2.7.7.38). Catalysed by 3-deoxy-manno-octulosonate cytidylyltransferase (CMP-KDO synthetase): kdsB (GTQ55_08655).

dTDP-L-Rha biosynthesis, Glc-1P => dTDP-L-Rha (module M00793, complete in this genome)
1) D-Glucose 1-phosphate => dTDP-glucose. dTTP + D-Glucose 1-phosphate <=> Diphosphate + dTDP-glucose (R02328, EC 2.7.7.24). Catalysed by glucose-1-phosphate thymidylyltransferase: rfbA (GTQ55_13880).
2) dTDP-glucose => dTDP-4-oxo-6-deoxy-D-glucose. dTDP-glucose <=> dTDP-4-oxo-6-deoxy-D-glucose + H2O (R06513, EC 4.2.1.46). Catalysed by dTDP-glucose 4,6-dehydratase: rfbB (GTQ55_13865).
3) dTDP-4-oxo-6-deoxy-D-glucose <=> dTDP-4-dehydro-beta-L-rhamnose (R06514, EC 5.1.3.13). Catalysed by dTDP-4-dehydrorhamnose 3,5-epimerase: rfbC (GTQ55_13875).
4) dTDP-4-dehydro-beta-L-rhamnose => dTDP-L-rhamnose. dTDP-L-rhamnose + NADP+ <=> dTDP-4-dehydro-beta-L-rhamnose + NADPH + H+ (R02777, EC 1.1.1.133). Catalysed by dTDP-4-dehydrorhamnose reductase: rfbD (GTQ55_13870), GTQ55_14565.

GDP-DDmanHep biosynthesis, sedoheptulose-7P => GDP-DDmanHep (module M01028, partly present)
1) Sedoheptulose 7-phosphate <=> D-glycero-alpha-D-manno-Heptose 7-phosphate (R09769, EC 5.3.1.28). Catalysed by D-sedoheptulose 7-phosphate isomerase: GTQ55_13175.
2) D-glycero-alpha-D-manno-Heptose 7-phosphate => D-glycero-alpha-D-manno-Heptose 1,7-bisphosphate. Reaction R09770. No gene is listed for this step.
3) D-glycero-alpha-D-manno-Heptose 1,7-bisphosphate => D-glycero-alpha-D-manno-Heptose 1-phosphate. D-glycero-alpha-D-manno-Heptose 1,7-bisphosphate + H2O <=> D-glycero-alpha-D-manno-Heptose 1-phosphate + Orthophosphate (R09771, EC 3.1.3.83). Catalysed by D-glycero-D-manno-heptose 1,7-bisphosphate phosphatase: gmhB (GTQ55_17705).
4) D-glycero-alpha-D-manno-Heptose 1-phosphate => GDP-D-glycero-alpha-D-manno-heptose. Reaction R09772. No gene is listed for this step.

Further reactions
* UDP-glucose => UDP-glucuronate. UDP-glucose + H2O + 2 NAD+ <=> UDP-glucuronate + 2 NADH + 2 H+ (R00286, EC 1.1.1.22). Catalysed by UDPglucose 6-dehydrogenase: GTQ55_03095, GTQ55_13840.
* Sedoheptulose 7-phosphate <=> D-glycero-beta-D-manno-Heptose 7-phosphate (R05645, EC 5.3.1.28). Catalysed by D-sedoheptulose 7-phosphate isomerase: GTQ55_13175.
* D-glycero-beta-D-manno-Heptose 1,7-bisphosphate => D-glycero-beta-D-manno-Heptose 1-phosphate. D-glycero-beta-D-manno-Heptose 1,7-bisphosphate + H2O <=> D-glycero-beta-D-manno-Heptose 1-phosphate + Orthophosphate (R05647, EC 3.1.3.82). Catalysed by D-glycero-D-manno-heptose 1,7-bisphosphate phosphatase: gmhB.
* D-Mannose 1-phosphate <=> GDP-mannose. GTP + D-Mannose 1-phosphate <=> Diphosphate + GDP-mannose (R00885, EC 2.7.7.13). Catalysed by mannose-1-phosphate guanylyltransferase / mannose-6-phosphate isomerase: GTQ55_14580.
* D-Glucose 1-phosphate <=> UDP-glucose. UTP + D-Glucose 1-phosphate <=> Diphosphate + UDP-glucose (R00289, EC 2.7.7.9). Catalysed by UTP--glucose-1-phosphate uridylyltransferase: galU (GTQ55_13890), galU (GTQ55_14550).
* N-Acetyl-alpha-D-glucosamine 1-phosphate => UDP-N-acetyl-alpha-D-glucosamine. UTP + N-Acetyl-alpha-D-glucosamine 1-phosphate <=> Diphosphate + UDP-N-acetyl-alpha-D-glucosamine (R00416, EC 2.7.7.23). Catalysed by bifunctional UDP-N-acetylglucosamine pyrophosphorylase / glucosamine-1-phosphate N-acetyltransferase: glmU (GTQ55_00125).

Modules complete in this genome
* CMP-KDO biosynthesis, ribulose-5P => CMP-KDO (M00063)
* dTDP-L-Rha biosynthesis, Glc-1P => dTDP-L-Rha (M00793)
